Pathway: Quorum sensing - Nitrosopumilus piranensis
KEGG pathway nid02024
Organism: Nitrosopumilus piranensis (Prokaryotes > Archaea > Nitrososphaerota > Nitrosopumilus)
Genes are placed on KEGG's reference pathway by orthology. The organism may not use every step.
Only part of this genome's gene assignments is listed here.
Class: Cellular Processes > Cellular community - prokaryotes

Genes:
  trpE (NPIRD3C_1269): Anthranilate synthase component 1 [K01657; EC 4.1.3.27]
  NPIRD3C_1268: Glutamine amidotransferase of anthranilate synthase [K01658; EC 4.1.3.27]
  oppD (NPIRD3C_1053): peptide/nickel transport system ATP-binding protein [K02031]
  secY (NPIRD3C_1964): preprotein translocase subunit SecY [K03076]
  srp (NPIRD3C_1745): Signal recognition particle 54 kDa protein [K03106; EC 3.6.5.4]
  ftsY (NPIRD3C_1971): fused signal recognition particle receptor [K03110]
  NPIRD3C_1041: Fructose-bisphosphate aldolase [K08321; EC 2.3.1.245]
